Carbohydrate-active enzymes of one genome, by CAZy family (locus or protein name [GenBank protein]).
Glycoside Hydrolases (GH) in 30 proteins; GlycosylTransferases (GT) in 50 proteins; Carbohydrate Esterases (CE) in 16 proteins; Carbohydrate-Binding Modules (CBM) in 5 proteins

GH1 (1): A3O06_18095 [AMU76252.1]
GH3 (1): A3O06_24585 [AMU77392.1]
GH6 (1): A3O06_26125 [AMU77668.1]
GH13 (2): A3O06_08740 [AMU74718.1]; A3O06_08195 [AMU77958.1]
GH15 (2): A3O06_09130 [AMU74784.1]; A3O06_03385 [AMU77847.1]
GH16 (2): A3O06_25935 [AMU77634.1]; A3O06_09590 [AMU74868.1]
GH27 (1): A3O06_24025 [AMU77294.1]
GH38 (1): A3O06_23585 [AMU77213.1]
GH57 (1): A3O06_18940 [AMU76399.1]
GH63 (1): A3O06_26550 [AMU77740.1]
GH76 (1): A3O06_23790 [AMU77249.1]
GH183 (2): A3O06_19380 [AMU76477.1]; A3O06_02065 [AMU77810.1]
GH184 (2): A3O06_02215 [AMU73616.1]; A3O06_04905 [AMU74070.1]
GHnc (10): A3O06_16170 [AMU75938.1]; A3O06_05360 [AMU74148.1]; A3O06_06635 [AMU74369.1]; A3O06_22855 [AMU77083.1]; A3O06_08910 [AMU74746.1]; A3O06_07685 [AMU74547.1]; A3O06_08415 [AMU74668.1]; A3O06_26145 [AMU77671.1]; A3O06_26235 [AMU77686.1]; A3O06_02930 [AMU73741.1]
GT1 (7): A3O06_25680 [AMU77592.1]; A3O06_22995 [AMU77108.1]; A3O06_25725 [AMU77598.1]; A3O06_23020 [AMU78338.1]; A3O06_25720 [AMU77597.1]; A3O06_17460 [AMU76147.1]; A3O06_22980 [AMU77105.1]
GT2 (9): A3O06_12685 [AMU78065.1]; A3O06_11150 [AMU75132.1]; A3O06_12670 [AMU75400.1]; A3O06_21280 [AMU76814.1]; A3O06_20130 [AMU78272.1]; A3O06_00835 [AMU73378.1]; A3O06_03030 [AMU73755.1]; A3O06_05500 [AMU77884.1]; A3O06_00995 [AMU73406.1]
GT4 (12): A3O06_18945 [AMU76400.1]; A3O06_05945 [AMU74251.1]; A3O06_11025 [AMU75112.1]; A3O06_24655 [AMU77404.1]; A3O06_21795 [AMU76898.1]; A3O06_12665 [AMU75399.1]; A3O06_07625 [AMU77941.1]; A3O06_22750 [AMU77067.1]; A3O06_10305 [AMU74992.1]; A3O06_05940 [AMU74250.1]; A3O06_14675 [AMU75730.1]; A3O06_05920 [AMU74246.1]
GT9 (2): A3O06_12710 [AMU75406.1]; A3O06_12690 [AMU78066.1]
GT20 (1): A3O06_23175 [AMU77140.1]
GT28 (1): A3O06_10455 [AMU78010.1]
GT35 (2): A3O06_09660 [AMU74882.1]; A3O06_08200 [AMU74630.1]
GT39 (1): A3O06_06420 [AMU74331.1]
GT51 (2): A3O06_26455 [AMU77725.1]; A3O06_02380 [AMU73643.1]
GT53 (3): A3O06_00905 [AMU73390.1]; A3O06_00925 [AMU73394.1]; A3O06_00910 [AMU73391.1]
GT81 (1): A3O06_07600 [AMU74532.1]
GT85 (1): A3O06_00930 [AMU73395.1]
GT87 (4): A3O06_10350 [AMU75000.1]; A3O06_00485 [AMU73315.1]; A3O06_01765 [AMU73540.1]; A3O06_07395 [AMU74498.1]
GT89 (1): A3O06_00850 [AMU73381.1]
GT119 (2): A3O06_10450 [AMU75017.1]; A3O06_00190 [AMU73263.1]
GTnc (1): A3O06_12660 [AMU75398.1]
CE1 (4): A3O06_00865 [AMU73384.1]; A3O06_00860 [AMU73383.1]; A3O06_00855 [AMU73382.1]; A3O06_08810 [AMU74730.1]
CE4 (2): A3O06_07090 [AMU74451.1]; A3O06_16880 [AMU76042.1]
CE5 (6): A3O06_18500 [AMU76321.1]; A3O06_21175 [AMU76794.1]; A3O06_20940 [AMU76751.1]; A3O06_20950 [AMU76753.1]; A3O06_20955 [AMU76754.1]; A3O06_24325 [AMU77344.1]
CE9 (1): A3O06_02145 [AMU73607.1]
CE14 (3): A3O06_07450 [AMU74507.1]; A3O06_06910 [AMU74419.1]; A3O06_22540 [AMU77029.1]
CBM2 (1): A3O06_12865 [AMU75433.1]
CBM48+GH13 (2): A3O06_13700 [AMU75564.1]; A3O06_08190 [AMU74629.1]
CBM50 (1): A3O06_11940 [AMU75275.1]
CBM50+CBM50 (1): A3O06_26240 [AMU77687.1]

Together, these records describe Mycobacteroides abscessus FLAC054.